Organism: Punica granatum
Source: MapMan bin assignment (PLAZA 5.0)

Genes assigned to this bin (1):
- PGR119G0561

MapMan bin: Chromatin organisation > post-translational histone modification > histone deacetylation > HD1 histone deacetylase family > class-I histone deacetylase activities > HDA9-PWR deacetylation complex > deacetylase component HDA9
Identifier: 12.3.2.1.1.1.1
Parent bin: Chromatin organisation > post-translational histone modification > histone deacetylation > HD1 histone deacetylase family > class-I histone deacetylase activities > HDA9-PWR deacetylation complex
